DUMP biosynthesis in Mesorhizobium sangaii

Class: Pyrimidine metabolism. Proteins placed by automatic annotation (unreviewed entries).

Sub-pathway: dUMP from dCTP (dUTP route)
Step 2 of 2: dUTP diphosphatase (EC 3.6.1.23). Genes: dut (HNQ71_006125, A0A841PHL7)
  dUTP + H2O = dUMP + diphosphate + H(+) [RHEA:10248]
